Organism: Rattus norvegicus (translated from human by orthology)
Evidence: text mining, prediction, high-throughput screens or automatic expansion of pathway diagrams; not curated as such by hand

Text-mined or predicted regulation:
- Transcription factors without a cited paper, each regulates transcription of [this gene product]: E2f4, Ets1, Foxa1, Gata3, Hnf4a, Mitf, Tfap2c [PAZAR, DoRothEA confidence D]

Target: Clcc1
Identifier: A0A140TAF5